Protein biosynthesis > aminoacyl-tRNA synthetase activities > aspartate-tRNA ligase
Solanum lycopersicum, MapMan bin assignment (PLAZA 5.0)

Identifier: 17.2.4
Parent bin: Protein biosynthesis > aminoacyl-tRNA synthetase activities

Genes assigned to this bin (2):
- LOC101247918 (aspartate--tRNA ligase 2, cytoplasmic)
- LOC101259000 (aspartate--tRNA ligase, chloroplastic/mitochondrial)
